# Fructose and mannose metabolism - Streptococcus nasisuis ZY1909104
KEGG pathway snas00051
Organism: Streptococcus nasisuis ZY1909104
Derived from the reference map by orthology, which does not show that the pathway is active here.
Only part of this genome's gene assignments is listed here.
Class: Metabolism > Carbohydrate metabolism

[Reactions]
- D-Glyceraldehyde 3-phosphate <=> Glycerone phosphate (R01015, EC 5.3.1.1). Catalysed by triosephosphate isomerase (TIM): tpiA (AB1F57_03615).
